Bacillus cytotoxicus E28.3
==========================

Carbohydrate-active enzymes of this genome, by CAZy family (locus or protein name [GenBank protein]).
Taxonomy ID: 580165
Lineage: cellular organisms; Bacteria; Bacillati; Bacillota; Bacilli; Caryophanales; Bacillaceae; Bacillus; Bacillus cereus group
Glycoside Hydrolases (GH) in 21 proteins; GlycosylTransferases (GT) in 36 proteins; Carbohydrate Esterases (CE) in 10 proteins; Auxiliary Activitys (AA) in 2 proteins; Carbohydrate-Binding Modules (CBM) in 12 proteins

GH1
  JC772_14495 (AscB) [QTR73679.1]
  JC772_12520 (AscB) [QTR73323.1]
GH4
  JC772_06505 (CelF) [QTR76043.1]
GH13
  JC772_12960 [QTR76866.1]
  JC772_09930 [QTR76613.1]
  JC772_01405 [QTR75133.1]
GH18+CBM2
  JC772_10025 [QTR76631.1]
GH23
  JC772_21685 [QTR76958.1]
  JC772_15485 [QTR73861.1]
GH25
  JC772_17200 [QTR74165.1]
  JC772_19820 [QTR74595.1]
GH73
  JC772_15755 [QTR73907.1]
  JC772_04875 [QTR76806.1]
  JC772_22010 [QTR77051.1]
GH126
  JC772_06535 [QTR76049.1]
GH170
  JC772_11905 [QTR73221.1]
  JC772_11780 [QTR73200.1]
GT1
  JC772_16435 [QTR74028.1]
  JC772_16430 [QTR74027.1]
GT2
  JC772_14135 [QTR73610.1]
  JC772_06600 [QTR76062.1]
  JC772_07440 [QTR76222.1]
  JC772_16930 [QTR76904.1]
  JC772_06755 [QTR76092.1]
  JC772_07470 [QTR76228.1]
  JC772_13225 [QTR73452.1]
  JC772_13245 [QTR76868.1]
  JC772_07455 [QTR76225.1]
GT2+GT2
  JC772_17705 [QTR74251.1]
  JC772_18015 [QTR74301.1]
  JC772_18010 [QTR74300.1]
GT4
  JC772_07405 [QTR76216.1]
  JC772_14960 (BshA) [QTR73765.1]
  JC772_19135 [QTR74483.1]
  JC772_19115 [QTR74480.1]
GT5
  JC772_05140 (GlgA) [QTR75824.1]
GT26
  JC772_07400 [QTR76215.1]
GT28
  JC772_17150 [QTR74155.1]
  JC772_10375 [QTR76694.1]
  JC772_00600 (MurG) [QTR74987.1]
GT35
  JC772_05135 [QTR75823.1]
GT51
  JC772_15025 [QTR73778.1]
  JC772_12700 [QTR73355.1]
  JC772_14565 [QTR73691.1]
  JC772_10630 [QTR76724.1]
  JC772_07220 [QTR76180.1]
  JC772_17205 [QTR74166.1]
GT102
  JC772_16935 [QTR74117.1]
GT119
  JC772_00605 (SpovE) [QTR76769.1]
  JC772_01075 [QTR75068.1]
  JC772_12180 [QTR73274.1]
  JC772_02095 [QTR75263.1]
  JC772_13180 [QTR73443.1]
CE4
  JC772_08665 (PdaB) [QTR76425.1]
  JC772_01320 [QTR75116.1]
  JC772_10255 (PdaA) [QTR76672.1]
  JC772_00090 [QTR74889.1]
  JC772_18785 [QTR74423.1]
  JC772_16090 [QTR73966.1]
  JC772_06485 [QTR76040.1]
  JC772_20435 [QTR74706.1]
CE9
  JC772_01590 (NagA) [QTR76784.1]
CE14
  JC772_14955 (Bshb1) [QTR73764.1]
AA10
  JC772_18365 [QTR74362.1]
AA10+CBM5
  JC772_19760 [QTR74583.1]
CBM34+GH13
  JC772_01400 [QTR75132.1]
CBM50
  JC772_14680 [QTR73713.1]
  JC772_03330 (SafA) [QTR75497.1]
  JC772_14715 [QTR73719.1]
  JC772_03505 (SpoviD) [QTR75529.1]
CBM50+CBM50
  JC772_17840 [QTR74270.1]
CBM50+CBM50+GH18
  JC772_20385 [QTR74696.1]
CBM68+CBM48+GH13
  JC772_04485 (PulA) [QTR75703.1]
CBMnc+GH13
  JC772_05155 (GlgB) [QTR75827.1]